MapMan bin: Chromatin organisation > histone chaperone activities > CAF1 histone chaperone complex > component CAF1a/FAS1
Species: Helianthus annuus
Database: MapMan bin assignment (PLAZA 5.0)
Identifier: 12.2.1.1
Parent bin: Chromatin organisation > histone chaperone activities > CAF1 histone chaperone complex

Genes assigned to this bin (1):
- HanXRQChr16g0511741
